Lipoprotein biosynthesis (signal peptide cleavage) in Tomitella fengzijianii

Class: Protein modification. Proteins placed by automatic annotation (unreviewed entries).

Other members. Genes: lspA (FO059_11710, A0A516X8A0)
